Pathway: Thiamine metabolism - Syntrophomonas wolfei
KEGG pathway swo00730
Organism: Syntrophomonas wolfei (Prokaryotes > Bacteria > Clostridia > Syntrophomonas)
Genes are placed on KEGG's reference pathway by orthology. The organism may not use every step.
Class: Metabolism > Metabolism of cofactors and vitamins

## Thiamine salvage pathway, HMP/HET => TMP (module M00899, complete in this genome)
(1) 5-(2-Hydroxyethyl)-4-methylthiazole => 4-Methyl-5-(2-phosphooxyethyl)thiazole. ATP + 5-(2-Hydroxyethyl)-4-methylthiazole <=> ADP + 4-Methyl-5-(2-phosphooxyethyl)thiazole (R04448, EC 2.7.1.50). Catalysed by hydroxyethylthiazole kinase: Swol_0640.
(2) New starting compound: 4-Amino-5-hydroxymethyl-2-methylpyrimidine => 4-Amino-2-methyl-5-(phosphooxymethyl)pyrimidine. ATP + 4-Amino-5-hydroxymethyl-2-methylpyrimidine <=> ADP + 4-Amino-2-methyl-5-(phosphooxymethyl)pyrimidine (R03471, EC 2.7.1.49). Catalysed by hydroxymethylpyrimidine/phosphomethylpyrimidine kinase: Swol_0639.
(3) 4-Amino-2-methyl-5-(phosphooxymethyl)pyrimidine => 4-Amino-5-hydroxymethyl-2-methylpyrimidine diphosphate. ATP + 4-Amino-2-methyl-5-(phosphooxymethyl)pyrimidine <=> ADP + 4-Amino-5-hydroxymethyl-2-methylpyrimidine diphosphate (R04509, EC 2.7.4.7). Catalysed by hydroxymethylpyrimidine/phosphomethylpyrimidine kinase: Swol_0639.
(4) 4-Amino-5-hydroxymethyl-2-methylpyrimidine diphosphate + 4-Methyl-5-(2-phosphooxyethyl)thiazole => Thiamin monophosphate. 4-Amino-5-hydroxymethyl-2-methylpyrimidine diphosphate + 4-Methyl-5-(2-phosphooxyethyl)thiazole <=> Diphosphate + Thiamin monophosphate (R03223, EC 2.5.1.3). Catalysed by thiamine-phosphate pyrophosphorylase: Swol_0641.

## Thiamine biosynthesis, archaea, AIR (+ NAD+) => TMP/TPP (module M00896, partly present)
(1) Glycine + NAD+ => ADP-5-ethyl-4-methylthiazole-2-carboxylate. Reaction R12026. No gene is listed for this step.
(2) ADP-5-ethyl-4-methylthiazole-2-carboxylate => 2-(2-Carboxy-4-methylthiazol-5-yl)ethyl phosphate. Reaction R10711. No gene is listed for this step.
(3) New starting compound: Aminoimidazole ribotide => 4-Amino-2-methyl-5-(phosphooxymethyl)pyrimidine. Aminoimidazole ribotide + S-Adenosyl-L-methionine <=> 4-Amino-2-methyl-5-(phosphooxymethyl)pyrimidine + 5'-Deoxyadenosine + L-Methionine + Formate + CO (R03472, EC 4.1.99.17). Catalysed by phosphomethylpyrimidine synthase: Swol_0643.
(4) 4-Amino-2-methyl-5-(phosphooxymethyl)pyrimidine => 4-Amino-5-hydroxymethyl-2-methylpyrimidine diphosphate. Reaction R04509 (Swol_0639), as in step 3 of module M00899.
(5) 4-Amino-5-hydroxymethyl-2-methylpyrimidine diphosphate + 2-(2-Carboxy-4-methylthiazol-5-yl)ethyl phosphate => Thiamin monophosphate. 4-Amino-5-hydroxymethyl-2-methylpyrimidine diphosphate + 2-(2-Carboxy-4-methylthiazol-5-yl)ethyl phosphate <=> Thiamin monophosphate + Diphosphate + CO2 (R10712, EC 2.5.1.3). Catalysed by thiamine-phosphate pyrophosphorylase: Swol_0641.
(6) Thiamin monophosphate => Thiamin diphosphate. Reaction R00617. No gene is listed for this step.

## Further reactions
* L-Tyrosine => Iminoglycine. L-Tyrosine + S-Adenosyl-L-methionine + Reduced acceptor <=> Iminoglycine + 4-Cresol + 5'-Deoxyadenosine + L-Methionine + Acceptor (R10246, EC 4.1.99.19). Catalysed by 2-iminoacetate synthase: Swol_1022.
* Thiamin monophosphate => Thiamine. Thiamin monophosphate + H2O <=> Thiamine + Orthophosphate (R02135, EC 3.1.3.100). Catalysed by ribosome biogenesis GTPase / thiamine phosphate phosphatase: Swol_1224.
* Thiamine => Thiamin diphosphate. ATP + Thiamine <=> AMP + Thiamin diphosphate (R00619, EC 2.7.6.2). Catalysed by thiamine pyrophosphokinase: Swol_2104.
* Thiamin diphosphate => Thiamin monophosphate. Thiamin diphosphate + H2O <=> Thiamin monophosphate + Orthophosphate (R00615, EC 3.6.1.-). Catalysed by ribosome biogenesis GTPase / thiamine phosphate phosphatase: Swol_1224.
* Thiamin diphosphate => Thiamin triphosphate. Thiamin diphosphate + ADP <=> Thiamin triphosphate + AMP (R11319, EC 2.7.4.3). Catalysed by adenylate kinase: Swol_2312.
* D-Glyceraldehyde 3-phosphate + Pyruvate => 1-Deoxy-D-xylulose 5-phosphate. Pyruvate + D-Glyceraldehyde 3-phosphate <=> 1-Deoxy-D-xylulose 5-phosphate + CO2 (R05636, EC 2.2.1.7). Catalysed by 1-deoxy-D-xylulose-5-phosphate synthase: Swol_0582.

## Modules complete in this genome
* Thiamine salvage pathway, HMP/HET => TMP (M00899)
